Prostaglandin biosynthesis in Mola mola

Class: Lipid metabolism. Proteins placed by automatic annotation (unreviewed entries).

Member: prostaglandin-E synthase (EC 5.3.99.3). Genes: ENSMMOG00000014808.1 (A0A3Q3X2V3)
  prostaglandin H2 = prostaglandin E2 [RHEA:12893]
  prostaglandin H2 = (12S)-hydroxy-(5Z,8E,10E)-heptadecatrienoate + malonaldehyde [RHEA:48644]
Member. Genes: ENSMMOG00000004486.1 (A0A3Q3VT08)
  (9Z,12Z)-octadecadienoate + AH2 + O2 = (13S)-hydroxy-(9Z,11E)-octadecadienoate + A + H2O [RHEA:75451]
  (9Z,12Z)-octadecadienoate + AH2 + O2 = (13R)-hydroxy-(9Z,11E)-octadecadienoate + A + H2O [RHEA:75455]
  (9Z,12Z)-octadecadienoate + AH2 + O2 = (9S)-hydroxy-(10E,12Z)-octadecadienoate + A + H2O [RHEA:75459]
  (9Z,12Z)-octadecadienoate + AH2 + O2 = (9R)-hydroxy-(10E,12Z)-octadecadienoate + A + H2O [RHEA:75447]
